Organism: Naumovozyma castellii. Proteins placed by automatic annotation (unreviewed entries).

Sub-pathway: pyridoxal 5'-phosphate from pyridoxine 5'-phosphate
Step 1 of 1: pyridoxal 5'-phosphate synthase (EC 1.4.3.5). Genes: NCAS0I01810 (NCAS_0I01810, G0VK15)
  pyridoxine 5'-phosphate + O2 = pyridoxal 5'-phosphate + H2O2 [RHEA:15149]
  pyridoxamine 5'-phosphate + O2 + H2O = pyridoxal 5'-phosphate + H2O2 + NH4(+) [RHEA:15817]

Pathway: pyridoxal 5'-phosphate salvage (cofactor metabolism) in Naumovozyma castellii.
